One subsystem of Pcoprophilum (Penicillium-GEMs), a genome-scale metabolic model of Penicillium coprophilum: 3 reactions and 1 gene.
The model file names no subsystems; reactions are grouped by the subsystem or pathway that their identifiers have in BiGG, VMH, KEGG or MetaCyc, so a group may be only a fragment of its pathway.

reaction | equation | compartment | EC | gene rule | PMID
no name ENZRXN-23238 | oxygen + NADPH + terpendole E + H+ -> terpendole F + H2O + NADP+ | CCO-CYTOSOL | - | PENSP1T00000005751 | -
terpendole F oxidase | H+ + terpendole F + oxygen + NADPH -> NADP+ + 2 H2O + terpendole G | CCO-CYTOSOL | - | PENSP1T00000005751 | -
no name ENZRXN-23240 | terpendole G + H+ + NADPH + oxygen -> NADP+ + H2O + formate + H+ + terpendole B | CCO-CYTOSOL | - | PENSP1T00000005751 | -

Subsystem: lolitrem B biosynthesis